2690837.3 (emmamglass/ProbioticsAndWomensHealth): Galactose metabolism
Organism: Eggerthella guodeyinii
6 reactions and 10 genes.
The model file names no subsystems; reactions are grouped by the subsystem or pathway that their identifiers have in BiGG, VMH, KEGG or MetaCyc, so a group may be only a fragment of its pathway.
Gene identifiers with a prefix, such as ele:Elen_2735, appear to be sequence matches in KEGG and can belong to other species.

1. ATP:D-tagatose-6-phosphate 1-phosphotransferase (rxn33087_c), EC 2.7.1.11, 2.7.1.144, 2.7.1.56
   D-Tagatose 6-phosphate + ATP ⇌ D-Tagatose 1,6-biphosphate + ADP + H+  (cytosol)
   Genes: ele:Elen_2735

2. 4-epimerase (rxn38829_c), EC 5.1.3.2
   UDP-glucose ⇌ UDP-galactose  (cytosol)
   Genes: sca:SCA_2099 or ele:Elen_3079 or mtho:MOTHE_c06240

3. UDP-D-galactopyranose furanomutase (rxn00358_c), EC 5.4.99.9
   UDP-galactose ⇌ UDP-D-galacto-1,4-furanose  (cytosol)
   Genes: cbac:JI75_06150 or ele:Elen_1727

4. UDPglucose:alpha-D-galactose-1-phosphate uridylyltransferase (rxn00701_c), EC 2.7.7.12
   D-Galactose 1-phosphate + UDP-glucose ⇌ UDP-galactose + Glucose-1-phosphate  (cytosol)
   Genes: ele:Elen_1200

5. ATP:D-galactose 1-phosphotransferase (rxn34770_c), EC 2.7.1.6
   Galactose + ATP ⇌ ADP + H+ + D-Galactose 1-phosphate  (cytosol)
   Genes: ele:Elen_1201

6. Lactose galactohydrolase (rxn35560_c), EC 3.2.1.108
   beta-Lactose + H2O ⇌ beta D-Galactose + ALPHA-D-GLUCOSE  (cytosol)
   Genes: ttj:TTHB032 or nao:Y958_30200

Genes: ele:Elen_2735, sca:SCA_2099, ele:Elen_3079, mtho:MOTHE_c06240, cbac:JI75_06150, ele:Elen_1727, ele:Elen_1200, ele:Elen_1201, ttj:TTHB032, nao:Y958_30200